Exchange and demand reactions in Pantoea stewartii
Subsystem of Pantoea.stewartii_4_model (LanCong07/maize), a genome-scale metabolic model of Pantoea stewartii. It holds 3 reactions.

Boundary reactions, extracellular space, both ways: Cellobiose; Propanoyl phosphate.

Boundary reactions, cytosol, leaves the system: 4-Hydroxy-benzyl alcohol.